Organism: Paucilactobacillus oligofermentans DSM 15707 = LMG 22743. Proteins placed by automatic annotation (unreviewed entries).

Sub-pathway: D-glyceraldehyde 3-phosphate and glycerone phosphate from D-glucose
Step 2 of 4: glucose-6-phosphate isomerase (EC 5.3.1.9). Genes: pgi (FC70_GL000358, A0A0R1RL88)
  alpha-D-glucose 6-phosphate = beta-D-fructose 6-phosphate [RHEA:11816]

Sub-pathway: D-glyceraldehyde 3-phosphate from glycerone phosphate
Step 1 of 1: triose-phosphate isomerase (EC 5.3.1.1). Genes: tpiA (FC70_GL000323, A0A0R1RU59)
  D-glyceraldehyde 3-phosphate = dihydroxyacetone phosphate [RHEA:18585]

Sub-pathway: pyruvate from D-glyceraldehyde 3-phosphate
Step 2 of 5: phosphoglycerate kinase (EC 2.7.2.3). Genes: pgk (FC70_GL000322, A0A0R1RNE2)
  (2R)-3-phosphoglycerate + ATP = (2R)-3-phospho-glyceroyl phosphate + ADP [RHEA:14801]
Step 3 of 5: phosphoglycerate mutase (2,3-diphosphoglycerate-dependent) (EC 5.4.2.11); phosphoglycerate mutase (2,3-diphosphoglycerate-independent) (EC 5.4.2.12). Genes: gpmA (FC70_GL000247, A0A0R1RKT1), gpmA (FC70_GL000102, A0A0R1RLL9)
  (2R)-2-phosphoglycerate = (2R)-3-phosphoglycerate [RHEA:15901]
Step 4 of 5: phosphopyruvate hydratase (EC 4.2.1.11). Genes: eno (FC70_GL000325, A0A0R1RM34)
  (2R)-2-phosphoglycerate = phosphoenolpyruvate + H2O [RHEA:10164]
Step 5 of 5: pyruvate kinase (EC 2.7.1.40). Genes: FC70_GL001613 (A0A0R1RMT7)
  pyruvate + ATP = phosphoenolpyruvate + ADP + H(+) [RHEA:18157]

Pathway: glycolysis (carbohydrate degradation) in Paucilactobacillus oligofermentans DSM 15707 = LMG 22743.
